N-acetylneuraminate degradation in Vibrio mytili

Class: Amino-sugar metabolism. Proteins placed by automatic annotation (unreviewed entries).

Sub-pathway: D-fructose 6-phosphate from N-acetylneuraminate
Step 5 of 5: glucosamine-6-phosphate deaminase (EC 3.5.99.6). Genes: nagB (SU60_08720, A0A0C3EA18)
  alpha-D-glucosamine 6-phosphate + H2O = beta-D-fructose 6-phosphate + NH4(+) [RHEA:12172]
